Organism: Pisum sativum
Source: MapMan bin assignment (PLAZA 5.0)

Genes assigned to this bin (1):
- Psat4g224360

MapMan bin: Protein biosynthesis > organelle machinery > plastidial ribosome > large ribosomal subunit proteome > component psRPL4
Identifier: 17.7.2.1.4
Parent bin: Protein biosynthesis > organelle machinery > plastidial ribosome > large ribosomal subunit proteome
